Organism: Chlamydomonas reinhardtii
Source: MapMan bin assignment (MapMan 3, JGI v5.5)

Enoyl CoA hydratase (1):
CHLRE_02g091850v5

MapMan bin: amino acid metabolism > degradation > aromatic aa > tryptophan;lipid metabolism > lipid degradation > beta-oxidation
Parent bin: amino acid metabolism > degradation > aromatic aa > tryptophan;lipid metabolism > lipid degradation
Child terms with annotated genes: amino acid metabolism > degradation > aromatic aa > tryptophan;lipid metabolism > lipid degradation > beta-oxidation > enoyl CoA hydratase (1)
